Pathway: Chlorocyclohexane and chlorobenzene degradation - Paenibacillus naphthalenovorans
KEGG pathway pnp00361
Organism: Paenibacillus naphthalenovorans (Prokaryotes > Bacteria > Bacilli > Paenibacillus)
Derived from the reference map by orthology, which does not show that the pathway is active here.
Class: Metabolism > Xenobiotics biodegradation and metabolism

## Reactions
Chloroacetic acid => Glycolate. Chloroacetic acid + H2O <=> Glycolate + Hydrochloric acid (R05287, EC 3.8.1.2). Catalysed by 2-haloacid dehalogenase: IJ22_16880.
3-Chlorocatechol => 3-Chloro-2-hydroxymuconic semialdehyde. 3-Chlorocatechol + Oxygen <=> 3-Chloro-2-hydroxymuconic semialdehyde (R07827, EC 1.13.11.39). Catalysed by biphenyl-2,3-diol 1,2-dioxygenase: IJ22_06970.
4-Chlorocatechol => 5-Chloro-2-hydroxymuconic semialdehyde. 4-Chlorocatechol + Oxygen <=> 5-Chloro-2-hydroxymuconic semialdehyde (R05406, EC 1.13.11.2). Catalysed by catechol 2,3-dioxygenase: IJ22_35300.
